MapMan bin: DNA damage response > photoreactivation > class II photolyase (PHR1)
Species: Dioscorea dumetorum
Database: MapMan bin assignment (PLAZA 5.0)
Identifier: 14.9.2
Parent bin: DNA damage response > photoreactivation

Genes assigned to this bin (1):
- DDU613G0388
